A KEGG organism pathway
Organism: Alicyclobacillus fastidiosus (Prokaryotes > Bacteria > Bacilli > Alicyclobacillus)
The steps and any description are KEGG's general ones. This genome's genes are matched to them by orthology.

Reaction sequence 1
1. D-Galacturonate <=> D-Tagaturonate (R01983, EC 5.3.1.12). Catalysed by glucuronate isomerase: uxaC (NZD89_23895).
2. D-Tagaturonate => D-Altronate. D-Altronate + NAD+ <=> D-Tagaturonate + NADH + H+ (R02555, EC 1.1.1.58). Catalysed by tagaturonate reductase: NZD89_23910.
3. D-Altronate => 2-Dehydro-3-deoxy-D-gluconate. D-Altronate <=> 2-Dehydro-3-deoxy-D-gluconate + H2O (R01540, EC 4.2.1.7). Catalysed by altronate hydrolase: NZD89_23915; altronate dehydratase small subunit: NZD89_13930, NZD89_19775; altronate dehydratase large subunit: NZD89_13935, NZD89_19780.
4. 2-Dehydro-3-deoxy-D-gluconate <=> 2-Dehydro-3-deoxy-6-phospho-D-gluconate. ATP + 2-Dehydro-3-deoxy-D-gluconate <=> ADP + 2-Dehydro-3-deoxy-6-phospho-D-gluconate (R01541, EC 2.7.1.45). Catalysed by 2-dehydro-3-deoxygluconokinase: NZD89_23365.
5. 2-Dehydro-3-deoxy-6-phospho-D-gluconate <=> Pyruvate + D-Glyceraldehyde 3-phosphate. 2-Dehydro-3-deoxy-6-phospho-D-gluconate <=> D-Glyceraldehyde 3-phosphate + Pyruvate (R05605, EC 4.1.2.14). Catalysed by 2-dehydro-3-deoxyphosphogluconate aldolase / (4S)-4-hydroxy-2-oxoglutarate aldolase: NZD89_22940, NZD89_23345.

Further reactions
  UDP-glucose <=> UDP-glucuronate. UDP-glucose + H2O + 2 NAD+ <=> UDP-glucuronate + 2 NADH + 2 H+ (R00286, EC 1.1.1.22). Catalysed by UDPglucose 6-dehydrogenase: NZD89_16030.
  Xylitol <=> D-Xylulose. Xylitol + NAD+ <=> D-Xylulose + NADH + H+ (R01896, EC 1.1.1.14). Catalysed by L-iditol 2-dehydrogenase: NZD89_04470, NZD89_05860.
  D-Xylulose <=> D-Xylulose 5-phosphate. ATP + D-Xylulose <=> ADP + D-Xylulose 5-phosphate (R01639, EC 2.7.1.17). Catalysed by xylulokinase: xylB (NZD89_06260), xylB (NZD89_16725).
  D-Glucose 1-phosphate => UDP-glucose. UTP + D-Glucose 1-phosphate <=> Diphosphate + UDP-glucose (R00289, EC 2.7.7.9). Catalysed by UTP--glucose-1-phosphate uridylyltransferase: galU (NZD89_06885), galU (NZD89_10000), galU (NZD89_15920).
  D-Glucuronate <=> D-Fructuronate (R01482, EC 5.3.1.12). Catalysed by glucuronate isomerase: uxaC.
  D-Mannonate <=> 2-Dehydro-3-deoxy-D-gluconate. D-Mannonate <=> 2-Dehydro-3-deoxy-D-gluconate + H2O (R05606, EC 4.2.1.8). Catalysed by mannonate dehydratase: uxuA (NZD89_03425); mannonate dehydratase: NZD89_00550.
  L-Xylulose <=> L-Xylulose 1-phosphate. ATP + L-Xylulose <=> ADP + L-Xylulose 1-phosphate (R01902, EC 2.7.1.5). Catalysed by rhamnulokinase: NZD89_13550.
  L-Xylulose <=> L-Lyxose (R01906, EC 5.3.1.-). Catalysed by L-rhamnose isomerase / sugar isomerase: rhaI (NZD89_13560).
  D-Xylonate <=> 2-Dehydro-3-deoxy-D-xylonate. D-Xylonate <=> 2-Dehydro-3-deoxy-D-xylonate + H2O (R02429, EC 4.2.1.82). Catalysed by xylonate dehydratase: NZD89_22400.
  2-Dehydro-3-deoxy-D-xylonate => 2,5-Dioxopentanoate. 2-Dehydro-3-deoxy-D-xylonate <=> 2,5-Dioxopentanoate + H2O (R09186, EC 4.2.1.141). Catalysed by 2-dehydro-3-deoxy-D-arabinonate dehydratase: NZD89_19765.
  2,5-Dioxopentanoate => 2-Oxoglutarate. 2,5-Dioxopentanoate + NAD+ + H2O <=> 2-Oxoglutarate + NADH + H+ (R11768, EC 1.2.1.-). Catalysed by alpha-ketoglutaric semialdehyde dehydrogenase: NZD89_07060, NZD89_19475.
  D-Xylose <=> D-Xylulose (R01432, EC 5.3.1.5). Catalysed by xylose isomerase: xylA (NZD89_05855).
  D-Xylulose <=> D-Lyxose (R01898, EC 5.3.1.15). Catalysed by D-lyxose ketol-isomerase: NZD89_20525.
  5-Dehydro-4-deoxy-D-glucuronate <=> (4S)-4,6-Dihydroxy-2,5-dioxohexanoate (R04383, EC 5.3.1.17). Catalysed by 4-deoxy-L-threo-5-hexosulose-uronate ketol-isomerase: kduI (NZD89_11440).
  2-Dehydro-3-deoxy-D-gluconate <=> (4S)-4,6-Dihydroxy-2,5-dioxohexanoate. 2-Dehydro-3-deoxy-D-gluconate + NAD+ <=> (4S)-4,6-Dihydroxy-2,5-dioxohexanoate + NADH + H+ (R01542, EC 1.1.1.127). Catalysed by 2-dehydro-3-deoxy-D-gluconate 5-dehydrogenase: kduD (NZD89_11445), NZD89_13925.
  D-Ribulose 5-phosphate <=> D-Xylulose 5-phosphate (R01529, EC 5.1.3.1). Catalysed by ribulose-phosphate 3-epimerase: rpe (NZD89_18935).
  D-Ribulose <=> D-Ribulose 5-phosphate. ATP + D-Ribulose <=> ADP + D-Ribulose 5-phosphate (R01526, EC 2.7.1.16). Catalysed by L-ribulokinase: NZD89_23635.
  L-Arabinose <=> L-Ribulose (R01761, EC 5.3.1.4). Catalysed by L-arabinose isomerase: araA (NZD89_07315).
  L-Ribulose <=> L-Ribulose 5-phosphate. ATP + L-Ribulose <=> ADP + L-Ribulose 5-phosphate (R02439, EC 2.7.1.16). Catalysed by L-ribulokinase: NZD89_23635.
  L-Ribulose 5-phosphate <=> D-Xylulose 5-phosphate (R05850, EC 5.1.3.4). Catalysed by L-ribulose-5-phosphate 4-epimerase: araD (NZD89_07320).

This pathway is Pentose and glucuronate interconversions - Alicyclobacillus fastidiosus.
KEGG pathway afas00040
Class: Metabolism > Carbohydrate metabolism

Modules complete in this genome
  Galacturonate degradation, bacteria, galacturonate => pyruvate + glyceraldehyde-3P (M00631)
